A KEGG organism pathway
Organism: Allostella vacuolata (Prokaryotes > Bacteria > Alphaproteobacteria > Allostella)
Genes are placed on KEGG's reference pathway by orthology. The organism may not use every step.

Interactions and regulation (reference wiring, genes placed by orthology)
Orthophosphate is linked to STVA_54270 [phoR] (relation type not given).
STVA_54270 [phoR] activates STVA_54330 [phoB] by phosphorylation.
Potassium cation is linked to STVA_46050 [envZ] (relation type not given).
STVA_46050 [envZ] activates STVA_46040 [ompR]/STVA_00950 [ompR] by phosphorylation.
Potassium cation activates kdpD.
kdpD activates kdpE by phosphorylation.
kdpE induces expression of kdpA, kdpB and kdpC.
glnD activates glnB.
glnB activates STVA_29340 [glnL].
STVA_29340 [glnL] activates STVA_29350 [glnG] by phosphorylation.
STVA_29350 [glnG] induces expression of STVA_19580 [glnA] group (STVA_19580 [glnA], STVA_50730 [glnA], STVA_22650 [glnA], STVA_30020 [glnA]).
Nitrogen is linked to STVA_29340 [glnL] and STVA_29360 [ntrY] (relation type not given).
STVA_29360 [ntrY] activates STVA_29370 [ntrX] by phosphorylation.
STVA_03900 [chvG] activates STVA_03890 [chvI] by phosphorylation.
Oxygen is linked to STVA_13150 [fixL] (relation type not given).
STVA_52170 [regB] activates regA by phosphorylation.
regA induces expression of cycM group (cycM, STVA_51340 [CYC], STVA_35010 [CYC], STVA_22720 [CYC]), STVA_07860 [UQCRFS1], STVA_07870 [fbcH], STVA_07880 [CYC1]/STVA_07870 [fbcH], STVA_49990 [ccoN], fixO2, STVA_50010 [ccoQ], fixP, STVA_46670 [cydA] and STVA_46680 [cydB].

Genes
STVA_54270: histidine kinase [K07636; EC 2.7.13.3]
STVA_54330: DNA-binding response regulator [K07657]
STVA_08770: alkaline phosphatase [K01113; EC 3.1.3.1]
STVA_13910: phosphate-binding protein PstS [K02040]
STVA_35910: hypothetical protein [K02040]
STVA_08670: phosphate ABC transporter substrate-binding protein [K02040]
pstS (STVA_54280): phosphate-binding protein PstS [K02040]
STVA_27660: phosphate ABC transporter substrate-binding protein [K02040]
STVA_46050: ATPase [K07638; EC 2.7.13.3]
STVA_46040: DNA-binding response regulator [K07659]
STVA_00950: DNA-binding response regulator [K07659]
STVA_23240: serine protease [K04771; EC 3.4.21.107]
STVA_24660: serine protease [K04771; EC 3.4.21.107]
STVA_48180: serine protease [K04771; EC 3.4.21.107]
STVA_43190: signal protein PDZ [K04771; EC 3.4.21.107]
STVA_54780: endopeptidase DegP [K04771; EC 3.4.21.107]
STVA_27250: RND transporter [K07799]
STVA_13460: transporter [K07799]
STVA_13450: acriflavine resistance protein B [K07788]
STVA_13430: acriflavine resistance protein B [K07789]
kdpD (STVA_37400): two-component sensor histidine kinase [K07646; EC 2.7.13.3]
kdpE (STVA_37390): DNA-binding response regulator [K07667]
kdpA (STVA_37410): potassium-transporting ATPase potassium-binding subunit [K01546]
kdpB (STVA_37420): potassium-transporting ATPase ATP-binding subunit [K01547; EC 7.2.2.6]
kdpC (STVA_37430): potassium-transporting ATPase KdpC subunit [K01548]
STVA_02480: hypothetical protein [K07793]
STVA_31890: hypothetical protein [K07793]
STVA_27050: transporter [K07793]
STVA_10360: tripartite tricarboxylate transporter TctA [K07793]
STVA_00190: C4-dicarboxylate ABC transporter permease [K07793]
STVA_11710: C4-dicarboxylate ABC transporter permease [K07793]
STVA_49380: hypothetical protein [K07793]
STVA_49550: hypothetical protein [K07793]
STVA_21140: hypothetical protein [K07793]
STVA_36120: hypothetical protein [K07793]
STVA_29800: hypothetical protein [K07793]
STVA_31780: C4-dicarboxylate ABC transporter permease [K07793]
STVA_04440: hypothetical protein [K07793]
STVA_21540: hypothetical protein [K07793]
STVA_10350: hypothetical protein [K07794]
STVA_00180: hypothetical protein [K07794]
STVA_29790: hypothetical protein [K07794]
STVA_02490: hypothetical protein [K07794]
STVA_31770: tripartite tricarboxylate transporter TctB [K07794]
STVA_31900: hypothetical protein [K07794]
STVA_49560: tripartite tricarboxylate transporter TctB [K07794]
STVA_21130: hypothetical protein [K07794]
STVA_21550: hypothetical protein [K07794]
STVA_27060: hypothetical protein [K07794]
STVA_10340: tricarboxylic transport membrane protein [K07795]
STVA_31760: hypothetical protein [K07795]
STVA_27070: hypothetical protein [K07795]
STVA_00170: hypothetical protein [K07795]
STVA_49370: hypothetical protein [K07795]
ctaA (STVA_05610): heme A synthase [K02259; EC 1.17.99.9]
dnaA (STVA_00010): chromosomal replication initiator protein DnaA [K02313]
STVA_03900: histidine kinase [K14980; EC 2.7.13.3]
STVA_03890: DNA-binding response regulator [K14981]
ddpX (STVA_52770): D-alanyl-D-alanine dipeptidase [K08641; EC 3.4.13.22]
STVA_54120: CoA ester lyase [K01644; EC 4.1.3.34]
STVA_36870: citrate lyase [K01644; EC 4.1.3.34]
STVA_36900: CoA ester lyase [K01644; EC 4.1.3.34]
STVA_01000: CoA ester lyase [K01644; EC 4.1.3.34]
narG (STVA_04590): respiratory nitrate reductase subunit [K00370; EC 1.7.5.1, 1.7.99.-]
narH (STVA_04580): respiratory nitrate reductase subunit [K00371; EC 1.7.5.1, 1.7.99.-]
narI (STVA_04560): nitrate reductase subunit gamma [K00374; EC 1.7.5.1, 1.7.99.-]
narJ (STVA_04570): nitrate reductase molybdenum cofactor assembly chaperone [K00373]
STVA_33400: fatty acid desaturase [K10255; EC 1.14.19.23, 1.14.19.45]
glnD (STVA_54200): bifunctional uridylyltransferase/uridylyl-removing enzyme [K00990; EC 2.7.7.59]
glnB (STVA_30010): nitrogen regulatory protein P-II [K04751]
STVA_29340: PAS domain-containing sensor histidine kinase [K07708; EC 2.7.13.3]
STVA_29350: nitrogen regulation protein NR(I) [K07712]
STVA_19580: glutamine synthetase [K01915; EC 6.3.1.2]
STVA_50730: glutamine synthetase [K01915; EC 6.3.1.2]
STVA_22650: type III glutamate--ammonia ligase [K01915; EC 6.3.1.2]
STVA_30020: glutamine synthetase [K01915; EC 6.3.1.2]
STVA_29360: PAS domain-containing sensor histidine kinase [K13598; EC 2.7.13.3]
STVA_29370: sigma-54-dependent Fis family transcriptional regulator [K13599]
STVA_14250: acetyl-CoA acetyltransferase [K00626; EC 2.3.1.9]
STVA_43470: acetyl-CoA acetyltransferase [K00626; EC 2.3.1.9]
atoB (STVA_02070): acetyl-CoA acetyltransferase [K00626; EC 2.3.1.9]
STVA_17790: acetyl-CoA acetyltransferase [K00626; EC 2.3.1.9]
STVA_32600: acetyl-CoA acetyltransferase [K00626; EC 2.3.1.9]
STVA_50360: RNA polymerase sigma-54 factor [K03092]
STVA_44310: protein-glutamate methylesterase [K13924; EC 2.1.1.80, 3.1.1.61]
STVA_11500: chemotaxis protein CheR [K13924; EC 2.1.1.80, 3.1.1.61]
STVA_32950: histidine kinase [K11354; EC 2.7.13.3]
STVA_08520: hypothetical protein [K13587; EC 2.7.13.3]
dctM_1 (STVA_10040): C4-dicarboxylate TRAP transporter large permease protein DctM [K11690]
STVA_49310: hypothetical protein [K11690]
STVA_42370: C4-dicarboxylate ABC transporter [K11690]
STVA_09680: membrane protein [K11690]
STVA_31050: hypothetical protein [K11690]
STVA_17890: C4-dicarboxylate ABC transporter permease [K11690]
STVA_25000: membrane protein [K11690]
STVA_33100: C4-dicarboxylate ABC transporter [K11690]
STVA_04020: C4-dicarboxylate ABC transporter [K11690]
STVA_13150: hypothetical protein [K14986; EC 2.7.13.3]
fnr (STVA_22370): Crp/Fnr family transcriptional regulator [K10914]
STVA_07660: hypothetical protein [K01425; EC 3.5.1.2]
STVA_52170: two-component sensor histidine kinase [K15011; EC 2.7.13.3]
regA (STVA_52160): photosynthetic apparatus regulatory protein RegA [K15012]
STVA_07860: ubiquinol-cytochrome c reductase iron-sulfur subunit [K00411; EC 7.1.1.8]
STVA_07880: cytochrome c [K00413]
STVA_07870: cytochrome b [K00410, K00412]
cycM (STVA_52100): cytochrome c family protein [K08738]
STVA_51340: hypothetical protein [K08738]
STVA_35010: hypothetical protein [K08738]
STVA_22720: cytochrome c [K08738]
STVA_49990: cytochrome c oxidase, cbb3-type subunit I [K00404; EC 7.1.1.9]
fixO2 (STVA_50000): cytochrome c oxidase, cbb3-type subunit II [K00405]
STVA_50010: hypothetical protein [K00407]
fixP (STVA_50020): Cbb3-type cytochrome c oxidase subunit FixP [K00406]
STVA_46670: cytochrome ubiquinol oxidase subunit I [K00425; EC 7.1.1.7]
STVA_46680: cytochrome bd ubiquinol oxidase subunit II [K00426; EC 7.1.1.7]
STVA_38010: type I secretion protein TolC [K12340]
STVA_37100: hypothetical protein [K12340]
STVA_35800: sensor [K07165]
STVA_30660: iron dicitrate transporter FecR [K07165]
STVA_07110: hypothetical protein [K07165]
STVA_17950: sensor [K07165]
STVA_47120: sensor [K07165]
STVA_42100: hypothetical protein [K07165]
STVA_35300: iron dicitrate transporter FecR [K07165]
STVA_37660: histidine kinase [K07165]
STVA_24480: hypothetical protein [K20974; EC 2.7.13.3]
STVA_03950: hypothetical protein [K20974; EC 2.7.13.3]

The pathway described above: Two-component system - Allostella vacuolata
KEGG pathway svc02020
Class: Environmental Information Processing > Signal transduction
